FMN biosynthesis in Nostoc sphaeroides CCNUC1

Class: Cofactor biosynthesis. Proteins placed by automatic annotation (unreviewed entries).

Sub-pathway: FMN from riboflavin (ATP route)
Step 1 of 1: riboflavin kinase (EC 2.7.1.26); FAD synthase (EC 2.7.7.2). Genes: GXM_03387 (A0A5P8VZP2)
  riboflavin + ATP = FMN + ADP + H(+) [RHEA:14357]
  FMN + ATP + H(+) = FAD + diphosphate [RHEA:17237]
